A KEGG organism pathway
Organism: Lysinibacillus agricola (Prokaryotes > Bacteria > Bacilli > Lysinibacillus)
Genes are placed on KEGG's reference pathway by orthology. The organism may not use every step.

Reactions
D-Glucose 1-phosphate => UDP-glucose. UTP + D-Glucose 1-phosphate <=> Diphosphate + UDP-glucose (R00289, EC 2.7.7.9). Catalysed by UTP--glucose-1-phosphate uridylyltransferase: galU (FJQ98_04040).
D-Glucose 1-phosphate <=> D-Glucose 6-phosphate (R08639, EC 5.4.2.2). Catalysed by phosphoglucomutase: FJQ98_04175.
D-Glucose 6-phosphate <=> D-Fructose 6-phosphate (R00771, EC 5.3.1.9). Catalysed by glucose-6-phosphate isomerase: FJQ98_04170; glucose-6-phosphate isomerase, archaeal: FJQ98_07340.
Cellobiose => 6-Phospho-beta-D-glucosyl-(1,4)-D-glucose. Protein N(pi)-phospho-L-histidine + Cellobiose <=> Protein histidine + 6-Phospho-beta-D-glucosyl-(1,4)-D-glucose (R11172, EC 2.7.1.205). Catalysed by cellobiose PTS system EIIA component: FJQ98_20045; cellobiose PTS system EIIB component: FJQ98_20050; cellobiose PTS system EIIC component: FJQ98_20040.
Starch <=> Dextrin + Maltose (R02112, EC 3.2.1.133). Catalysed by cyclomaltodextrinase / maltogenic alpha-amylase / neopullulanase: FJQ98_04395.
Cyclomaltodextrin => Maltodextrin. Cyclomaltodextrin + H2O <=> Maltodextrin (R03122, EC 3.2.1.54). Catalysed by cyclomaltodextrinase / maltogenic alpha-amylase / neopullulanase: FJQ98_04395.
Maltodextrin => Maltose. Maltodextrin + H2O <=> Maltose (R11262, EC 3.2.1.133). Catalysed by cyclomaltodextrinase / maltogenic alpha-amylase / neopullulanase: FJQ98_04395.
D-Fructose => D-Fructose 6-phosphate. ATP + D-Fructose <=> ADP + D-Fructose 6-phosphate (R00760, EC 2.7.1.4). Catalysed by fructokinase: FJQ98_00770, FJQ98_09715.

The pathway described above: Starch and sucrose metabolism - Lysinibacillus agricola
KEGG pathway lagr00500
Class: Metabolism > Carbohydrate metabolism
